Organism: Streptomyces violaceus subsp. violarus. Proteins placed by automatic annotation (unreviewed entries).

Sub-pathway: L-leucine from 3-methyl-2-oxobutanoate
Step 1 of 4: 2-isopropylmalate synthase (EC 2.3.3.13). Genes: leuA (FHS41_003487, A0A7W5F1X8)
  3-methyl-2-oxobutanoate + acetyl-CoA + H2O = (2S)-2-isopropylmalate + CoA + H(+) [RHEA:21524]
Step 2 of 4: 3-isopropylmalate dehydratase (EC 4.2.1.33). Genes: leuC (FHS41_007116, A0A7W5F571), leuD (FHS41_007115, A0A7W5F5C7)
  (2R,3S)-3-isopropylmalate = (2S)-2-isopropylmalate [RHEA:32287]
Step 3 of 4: 3-isopropylmalate dehydrogenase (EC 1.1.1.85). Genes: leuB (FHS41_007145, A0A7W5F5D7)
  (2R,3S)-3-isopropylmalate + NAD(+) = 4-methyl-2-oxopentanoate + CO2 + NADH [RHEA:32271]
Step 4 of 4: branched-chain-amino-acid transaminase (EC 2.6.1.42). Genes: FHS41_007144 (A0A7W5F589)
  L-isoleucine + 2-oxoglutarate = (S)-3-methyl-2-oxopentanoate + L-glutamate [RHEA:24801]
  L-leucine + 2-oxoglutarate = 4-methyl-2-oxopentanoate + L-glutamate [RHEA:18321]
  L-valine + 2-oxoglutarate = 3-methyl-2-oxobutanoate + L-glutamate [RHEA:24813]

Pathway: L-leucine biosynthesis (amino-acid biosynthesis) in Streptomyces violaceus subsp. violarus.
